Organism: Amborella trichopoda
Source: MapMan bin assignment (PLAZA 5.0)

Genes assigned to this bin (3):
- ATR0724G101
- ATR1120G084
- ATR0665G573

MapMan bin: Protein biosynthesis > translation initiation > mRNA loading > mRNA poly-A-tail binding factor (PABP)
Identifier: 17.4.2.5
Parent bin: Protein biosynthesis > translation initiation > mRNA loading
